Sphingolipid metabolism in Trichuris suis

Class: Lipid metabolism. Proteins placed by automatic annotation (unreviewed entries).

Member. Genes: M513_02839 (A0A085NEQ2)
  UDP-alpha-D-xylose + an N-acylsphing-4-enine = a beta-D-xylosyl-(1<->1')-N-acylsphing-4-enine + UDP + H(+) [RHEA:70243]
  N-(9Z-octadecenoyl)-sphing-4-enine + UDP-alpha-D-xylose = beta-D-xylosyl-(1<->1')-N-(9Z-octadecenoyl)-sphing-4-enine + UDP + H(+) [RHEA:70247]
Other members. Genes: M513_01408 (A0A085MKJ2), M513_03557 (A0A085NPB1)
